mTOR signaling pathway - Peromyscus leucopus (white-footed mouse)
KEGG pathway pleu04150
Organism: Peromyscus leucopus (white-footed mouse) (Eukaryotes > Animals > Mammals > Rodents)
Derived from the reference map by orthology, which does not show that the pathway is active here.
Class: Environmental Information Processing > Signal transduction

The mammalian (mechanistic) target of rapamycin (mTOR) is a highly conserved serine/threonine protein kinase, which exists in two complexes termed mTOR complex 1 (mTORC1) and 2 (mTORC2). mTORC1 contains mTOR, Raptor, PRAS40, Deptor, mLST8, Tel2 and Tti1. mTORC1 is activated by the presence of growth factors, amino acids, energy status, stress and oxygen levels to regulate several biological processes, including lipid metabolism, autophagy, protein synthesis and ribosome biogenesis. On the other hand, mTORC2, which consists of mTOR, mSin1, Rictor, Protor, Deptor, mLST8, Tel2 and Tti1, responds to growth factors and controls cytoskeletal organization, metabolism and survival.

Interactions and regulation (reference wiring, genes placed by orthology):
* Key: -> activation, -| inhibition, => induced expression, =| repressed expression, --- binding, -+- dissociation, ..> indirect effect, -/- lost interaction, ... state change.
* L-Leucine -| Sesn2
* Sesn2 -| Mios group (Mios, Seh1l, Wdr24, Wdr59, Sec13, 114686454 [SEH1])
* Mios group -| Depdc5/Nprl2/Nprl3
* Depdc5/Nprl2/Nprl3 -| Rragb
* Rragb --- Rragc/Rragd/114690559 [RRAGC_D]
* L-Arginine -| Castor1
* Castor1 -| Mios group
* Castor1 --- Castor2
* Slc7a5 --- Slc3a2
* AMP -> Prkaa1/Prkaa2
* Prkaa1/Prkaa2 -> the complex of Tsc1/Tsc2 + 114692095 [TBC1D7] (phosphorylation)
* Prkaa1/Prkaa2 -| Mtor (phosphorylation)
* the complex of Tsc1/Tsc2 + 114692095 [TBC1D7] -| Rheb
* Rheb -> Mtor
* Mtor --- Mlst8; Telo2; Rptor; Tti1
* Mtor -> Clip1; Grb10; Lpin3/Lpin2/Lpin1; Rps6kb2/Rps6kb1 (phosphorylation)
* Mtor -| Ulk1/Ulk2; Eif4ebp1 (phosphorylation)
* Telo2 --- Tti1
* Eif4ebp1 -| Eif4e group (Eif4e, Eif4e1b, Eif4e2, 114698949 [EIF4E])
* Rps6kb2/Rps6kb1 -> Eif4b; 114692972 [RP-S6e] group (114692972 [RP-S6e], 114696334 [RP-S6e], 114697672 [RP-S6e], 114704144 [RP-S6e]) (phosphorylation)
* the complex of Stk11 + Strada/Stradb + Cab39l/Cab39 -> Prkaa1/Prkaa2 (phosphorylation)
* Slc38a9 -> Lamtor1 group (Lamtor1, Lamtor2, Lamtor3, Lamtor4, Lamtor5, 114699472 [LAMTOR3])
* Lamtor1 group -> the complex of Rragb + Rragc/Rragd/114690559 [RRAGC_D]
* the complex of Rragb + Rragc/Rragd/114690559 [RRAGC_D] -> Mtor
* Atp6v1a group (Atp6v1a, Atp6v1b1, Atp6v1b2, Atp6v1c2, Atp6v1c1, Atp6v1d, Atp6v1e1, Atp6v1e2, Atp6v1f, Atp6v1g2, Atp6v1g3, Atp6v1g1, Atp6v1h, 114681843 [ATPeV1F]) -> Lamtor1 group
* Fnip1/Fnip2 --- Flcn
* the complex of Flcn + Fnip1/Fnip2 -> the complex of Rragb + Rragc/Rragd/114690559 [RRAGC_D]
* Skp2/114681382 [SKP2] -| Rragb (ubiquitination)
* Rnf152 -| Rragb (ubiquitination)
* Wnt1 group (Wnt1, Wnt2, Wnt2b, Wnt3a, Wnt3, Wnt4, Wnt5b, Wnt5a, Wnt6, Wnt7a, Wnt7b, Wnt8a, Wnt8b, Wnt9a, Wnt9b, Wnt10b, Wnt10a, Wnt11, Wnt16) -> the complex of Fzd7 group (Fzd7, Fzd1, Fzd2, Fzd3, Fzd4, Fzd8, Fzd5, Fzd6, Fzd9, Fzd10) + Lrp5/Lrp6
* the complex of Fzd7 group + Lrp5/Lrp6 -> Dvl3/Dvl2/Dvl1
* Dvl3/Dvl2/Dvl1 -| Gsk3b
* Gsk3b -> the complex of Tsc1/Tsc2 + 114692095 [TBC1D7] (phosphorylation)
* Tnf -> Tnfrsf1a
* Tnfrsf1a -> Ikbkb
* Ikbkb -| the complex of Tsc1/Tsc2 + 114692095 [TBC1D7] (phosphorylation)
* Fzd7 group --- Lrp5/Lrp6
* Ddit4 -> the complex of Tsc1/Tsc2 + 114692095 [TBC1D7]
* Deptor -| Mtor
* Mtor --- Rictor
* Mtor -> Rhoa/114700910 [RHOA]; Prkca/Prkcb/Prkcg (phosphorylation)
* Rictor --- Mapkap1; Prr5/Prr5l
* Igf1/Ins -> Igf1r/Insr
* Igf1r/Insr -> Grb2; Irs1
* Grb2 -> Sos1/Sos2
* Sos1/Sos2 -> Hras group (Hras, Kras, Nras, 114685127 [HRAS], 114688488 [HRAS], 114693493 [HRAS], 114696553 [HRAS])
* Hras group -> Braf/Raf1
* Braf/Raf1 -> Map2k1/Map2k2 (phosphorylation)
* Map2k1/Map2k2 -> Mapk1/Mapk3/114710523 [ERK] (phosphorylation)
* Mapk1/Mapk3/114710523 [ERK] -> Rps6ka2 group (Rps6ka2, Rps6ka3, Rps6ka6, Rps6ka1) (phosphorylation)
* Mapk1/Mapk3/114710523 [ERK] -| the complex of Tsc1/Tsc2 + 114692095 [TBC1D7] (phosphorylation)
* Rps6ka2 group -| the complex of Tsc1/Tsc2 + 114692095 [TBC1D7] (phosphorylation)
* Irs1 -> Pik3cd group (Pik3cd, Pik3cb, Pik3ca, Pik3r2, Pik3r1, Pik3r3) (phosphorylation)
* Pik3cd group -> Phosphatidylinositol-3,4,5-trisphosphate
* Pik3cd group -> Mtor (phosphorylation)
* Phosphatidylinositol-3,4,5-trisphosphate -> Pdpk1
* Pdpk1 -> Akt2/Akt3/Akt1 (phosphorylation)
* Akt2/Akt3/Akt1 -> Chuk
* Akt2/Akt3/Akt1 -| Akt1s1; the complex of Tsc1/Tsc2 + 114692095 [TBC1D7] (phosphorylation)
* Akt1s1 -| Rptor; Mtor
* Chuk -> Mtor (phosphorylation)
* Grb10 -| Igf1r/Insr
* Rps6kb2/Rps6kb1 -| Irs1 (phosphorylation)

Genes:
* Rptor (114680595): regulatory-associated protein of mTOR isoform X1 [K07204]
* Tsc2 (114680760): tuberin isoform X1 [K07207]
* Pdpk1 (114680796): 3-phosphoinositide-dependent protein kinase 1 isoform X1 [K06276; EC 2.7.11.1]
* Mlst8 (114680817): target of rapamycin complex subunit LST8 isoform X1 [K08266]
* Rragc (114681172): ras-related GTP-binding protein C [K16186]
* Wdr24 (114681196): GATOR complex protein WDR24 [K20408]
* Telo2 (114681257): telomere length regulation protein TEL2 homolog isoform X1 [K11137]
* Wnt7a (114681319): protein Wnt-7a [K00572]
* 114681382: F-box and leucine-rich repeat protein 1 (S-phase kinase-associated protein 2) [K03875]
* Akt2 (114681524): RAC-beta serine/threonine-protein kinase isoform X1 [K04456; EC 2.7.11.1]
* Sos1 (114681621): son of sevenless homolog 1 [K03099]
* 114681843: V-type H+-transporting ATPase subunit F [K02151]
* Flcn (114682581): folliculin [K09594]
* Mapk1 (114682732): mitogen-activated protein kinase 1 [K04371; EC 2.7.11.24]
* Ulk1 (114682897): serine/threonine-protein kinase ULK1 isoform X1 [K21357; EC 2.7.11.1]
* Ulk2 (114682960): serine/threonine-protein kinase ULK2 isoform X1 [K08269; EC 2.7.11.1]
* Wnt3a (114682971): protein Wnt-3a [K00312]
* Wnt9a (114683006): protein Wnt-9a [K01064]
* Insr (114683184): insulin receptor isoform X3 [K04527; EC 2.7.10.1]
* Dvl3 (114683308): segment polarity protein dishevelled homolog DVL-3 isoform X1 [K02353]
* Lamtor3 (114683314): ragulator complex protein LAMTOR3 [K04370]
* Slc3a2 (114683616): 4F2 cell-surface antigen heavy chain isoform X1 [K06519]
* Lamtor2 (114683726): LOW QUALITY PROTEIN: ragulator complex protein LAMTOR2 [K20398]
* Pik3cd (114684032): LOW QUALITY PROTEIN: phosphatidylinositol 4,5-bisphosphate 3-kinase catalytic subunit delta isoform [K00922; EC 2.7.1.153]
* Stk11 (114684084): serine/threonine-protein kinase STK11 isoform X1 [K07298; EC 2.7.11.1]
* Sos2 (114684224): son of sevenless homolog 2 isoform X1 [K03099]
* Akt1s1 (114684368): proline-rich AKT1 substrate 1 isoform X4 [K16184]
* Lamtor4 (114685027): ragulator complex protein LAMTOR4 isoform X1 [K20399]
* 114685127: GTPase HRas-like [K02833]
* Atp6v1b1 (114685687): V-type proton ATPase subunit B, kidney isoform [K02147]
* Fzd7 (114685753): frizzled-7 [K02432]
* Rps6kb2 (114685999): ribosomal protein S6 kinase beta-2 isoform X1 [K04688; EC 2.7.11.1]
* Fzd9 (114686016): frizzled-9 [K02842]
* 114686454: nucleoporin SEH1 [K14299]
* Eif4e (114687372): eukaryotic translation initiation factor 4E isoform X1 [K03259]
* Prkcg (114687523): protein kinase C gamma type [K19663; EC 2.7.11.13]
* Fzd1 (114687963): frizzled-1 [K02432]
* Map2k2 (114688121): dual specificity mitogen-activated protein kinase kinase 2 [K04369; EC 2.7.12.2]
* 114688488: GTPase HRas-like [K02833]
* Pik3r2 (114688966): phosphatidylinositol 3-kinase regulatory subunit beta isoform X1 [K02649]
* Eif4e1b (114689517): eukaryotic translation initiation factor 4E type 1B [K03259]
* Sec13 (114689621): protein SEC13 homolog [K14004]
* Raf1 (114689636): RAF proto-oncogene serine/threonine-protein kinase isoform X1 [K04366; EC 2.7.11.1]
* Seh1l (114690164): nucleoporin SEH1 isoform X1 [K14299]
* Strada (114690407): STE20-related kinase adapter protein alpha isoform X1 [K08271]
* Prkca (114690439): protein kinase C alpha type [K02677; EC 2.7.11.13]
* 114690559: Ras-related GTP-binding protein C/D [K16186]
* Akt3 (114690660): RAC-gamma serine/threonine-protein kinase isoform X1 [K04456; EC 2.7.11.1]
* Atp6v1f (114691083): V-type proton ATPase subunit F [K02151]
* Rps6ka2 (114691347): ribosomal protein S6 kinase alpha-2 isoform X1 [K04373; EC 2.7.11.1]
* Map2k1 (114691497): dual specificity mitogen-activated protein kinase kinase 1 isoform X2 [K04368; EC 2.7.12.2]
* 114692095: TBC1 domain family member 7 [K20396]
* Prkcb (114692203): protein kinase C beta type isoform X1 [K19662; EC 2.7.11.13]
* Lpin3 (114692581): phosphatidate phosphatase LPIN3 isoform X1 [K15728; EC 3.1.3.4]
* 114692972: small subunit ribosomal protein S6e [K02991]
* Dvl2 (114693209): LOW QUALITY PROTEIN: segment polarity protein dishevelled homolog DVL-2 [K02353]
* Mios (114693466): GATOR complex protein MIOS [K20407]
* 114693493: GTPase HRas-like [K02833]
* Pik3cb (114693559): phosphatidylinositol 4,5-bisphosphate 3-kinase catalytic subunit beta isoform [K00922; EC 2.7.1.153]
* Hras (114693595): GTPase HRas isoform X1 [K02833]
* Castor2 (114693654): cytosolic arginine sensor for mTORC1 subunit 2 [K23081]
* Fzd10 (114693690): frizzled-10 [K02842]
* Cab39l (114693838): calcium-binding protein 39-like isoform X1 [K08272]
* Castor1 (114694010): cytosolic arginine sensor for mTORC1 subunit 1 isoform X1 [K23080]
* Depdc5 (114694044): GATOR complex protein DEPDC5 isoform X2 [K20404]
* Lrp5 (114694590): low-density lipoprotein receptor-related protein 5 isoform X1 [K03068]
* Wnt2 (114694717): protein Wnt-2 [K00182]
* Deptor (114694836): DEP domain-containing mTOR-interacting protein [K20402]
* Atp6v1a (114694973): V-type proton ATPase catalytic subunit A [K02145; EC 7.1.2.2]
* Ins (114695174): insulin [K04526]
* Pik3ca (114695335): phosphatidylinositol 4,5-bisphosphate 3-kinase catalytic subunit alpha isoform [K00922; EC 2.7.1.153]
* Rragd (114695428): ras-related GTP-binding protein D [K16186]
* Igf1r (114695462): insulin-like growth factor 1 receptor [K05087; EC 2.7.10.1]
* Wnt16 (114695609): protein Wnt-16 [K01558]
* Fzd8 (114695763): frizzled-8 [K02375]
* Rps6ka3 (114695787): ribosomal protein S6 kinase alpha-3 isoform X1 [K04373; EC 2.7.11.1]
* 114696334: small subunit ribosomal protein S6e [K02991]
* Lpin2 (114696417): phosphatidate phosphatase LPIN2 isoform X5 [K15728; EC 3.1.3.4]
* Irs1 (114696438): insulin receptor substrate 1 [K16172]
* 114696553: GTPase HRas-like [K02833]
* Eif4b (114696640): eukaryotic translation initiation factor 4B [K03258]
* Wnt4 (114697207): protein Wnt-4 [K00408]
* Prkaa1 (114697339): 5'-AMP-activated protein kinase catalytic subunit alpha-1 isoform X1 [K07198; EC 2.7.11.31]
* Rictor (114697346): rapamycin-insensitive companion of mTOR isoform X6 [K08267]
* Skp2 (114697360): S-phase kinase-associated protein 2 isoform X1 [K03875]
* 114697672: small subunit ribosomal protein S6e [K02991]
* Atp6v1d (114697767): V-type proton ATPase subunit D [K02149]
* Cab39 (114697863): calcium-binding protein 39 isoform X1 [K08272]
* Eif4e2 (114697883): eukaryotic translation initiation factor 4E type 2 isoform X1 [K03259]
* Nras (114698582): GTPase NRas [K07828]
* Wnt11 (114698691): protein Wnt-11 isoform X1 [K01384]
* Lpin1 (114698833): LOW QUALITY PROTEIN: phosphatidate phosphatase LPIN1 [K15728; EC 3.1.3.4]
* Atp6v1c2 (114698843): V-type proton ATPase subunit C 2 isoform X1 [K02148]
* 114698949: translation initiation factor 4E [K03259]
* Prr5 (114699189): proline-rich protein 5 isoform X1 [K20411]
* Wnt7b (114699199): protein Wnt-7b isoform X1 [K00572]
* Rps6kb1 (114699281): ribosomal protein S6 kinase beta-1 isoform X1 [K04688; EC 2.7.11.1]
* 114699472: ragulator complex protein LAMTOR3 [K04370]
* Atp6v1c1 (114699908): V-type proton ATPase subunit C 1 isoform X1 [K02148]
* Fzd6 (114699911): frizzled-6 [K02376]
* Lamtor5 (114699954): ragulator complex protein LAMTOR5 [K16344]
* Rheb (114700070): GTP-binding protein Rheb [K07208]
* Fnip1 (114700398): folliculin-interacting protein 1 isoform X1 [K20400]
* Fnip2 (114700478): folliculin-interacting protein 2 isoform X1 [K20401]
* Igf1 (114700619): insulin-like growth factor I isoform X2 [K05459]
* Atp6v1e1 (114700740): V-type proton ATPase subunit E 1 [K02150]
* Wnt5b (114700757): protein Wnt-5b [K00444]
* 114700910: transforming protein RhoA-like [K04513]
* Slc7a5 (114700959): large neutral amino acids transporter small subunit 1 [K13780]
* Gsk3b (114701479): glycogen synthase kinase-3 beta isoform X1 [K03083; EC 2.7.11.26]
* Wnt5a (114702120): protein Wnt-5a isoform X1 [K00444]
* Wnt9b (114702202): protein Wnt-9b [K01064]
* Fzd2 (114702239): frizzled-2 [K02235]
* Wnt3 (114702271): proto-oncogene Wnt-3 [K00312]
* Grb10 (114702510): growth factor receptor-bound protein 10 isoform X1 [K20064]
* Tsc1 (114702777): hamartin isoform X1 [K07206]
* Rnf152 (114702819): E3 ubiquitin-protein ligase RNF152 [K15705; EC 2.3.2.27]
* Rragb (114702851): ras-related GTP-binding protein B isoform X2 [K16185]
* Akt1 (114703046): RAC-alpha serine/threonine-protein kinase [K04456; EC 2.7.11.1]
* Atp6v1b2 (114703115): V-type proton ATPase subunit B, brain isoform [K02147]
* Slc38a9 (114703597): LOW QUALITY PROTEIN: sodium-coupled neutral amino acid transporter 9 [K14995]
* Rps6ka6 (114703714): ribosomal protein S6 kinase alpha-6 [K04373; EC 2.7.11.1]
* Pik3r1 (114703850): phosphatidylinositol 3-kinase regulatory subunit alpha isoform X1 [K02649]
* 114704144: small subunit ribosomal protein S6e [K02991]
* Mapk3 (114704332): mitogen-activated protein kinase 3 [K04371; EC 2.7.11.24]
* Stradb (114704417): STE20-related kinase adapter protein beta isoform X1 [K17532]
* Clip1 (114704536): CAP-Gly domain-containing linker protein 1 isoform X9 [K10421]
* Mapkap1 (114704689): target of rapamycin complex 2 subunit MAPKAP1 isoform X1 [K20410]
* Ddit4 (114704729): DNA damage-inducible transcript 4 protein [K08270]
* Fzd5 (114705069): frizzled-5 [K02375]
* Wnt8a (114705144): protein Wnt-8a [K00714]
* Rhoa (114705216): transforming protein RhoA [K04513]
* Ikbkb (114705738): inhibitor of nuclear factor kappa-B kinase subunit beta isoform X1 [K07209; EC 2.7.11.10]
* Atp6v1g2 (114705810): V-type proton ATPase subunit G 2 [K02152]
* Tnf (114705817): tumor necrosis factor [K03156]
* Prkaa2 (114705848): 5'-AMP-activated protein kinase catalytic subunit alpha-2 isoform X1 [K07198; EC 2.7.11.31]
* Sesn2 (114705951): sestrin-2 isoform X1 [K20394]
* Rps6ka1 (114705974): ribosomal protein S6 kinase alpha-1 isoform X1 [K04373; EC 2.7.11.1]
* Chuk (114706431): inhibitor of nuclear factor kappa-B kinase subunit alpha isoform X1 [K04467; EC 2.7.11.10]
* Lamtor1 (114706595): ragulator complex protein LAMTOR1 [K20397]
* Tti1 (114706754): TELO2-interacting protein 1 homolog [K20403]
* Braf (114706830): LOW QUALITY PROTEIN: serine/threonine-protein kinase B-raf [K04365; EC 2.7.11.1]
* Pik3r3 (114706924): phosphatidylinositol 3-kinase regulatory subunit gamma isoform X1 [K02649]
* Grb2 (114707024): growth factor receptor-bound protein 2 [K04364]
* Atp6v1g3 (114707200): V-type proton ATPase subunit G 3 [K02152]
* Wnt2b (114707263): protein Wnt-2b [K00182]
* Fzd3 (114707293): frizzled-3 isoform X1 [K02329]
* Wnt8b (114708149): protein Wnt-8b [K00714]
* Dvl1 (114708251): segment polarity protein dishevelled homolog DVL-1 isoform X1 [K02353]
* Kras (114708477): GTPase KRas isoform X2 [K07827]
* Wnt10b (114708546): protein Wnt-10b [K01357]
* Wnt1 (114708572): proto-oncogene Wnt-1 [K03209]
* Tnfrsf1a (114708799): LOW QUALITY PROTEIN: tumor necrosis factor receptor superfamily member 1A [K03158]
* Atp6v1g1 (114709033): V-type proton ATPase subunit G 1 [K02152]
* Wdr59 (114709100): GATOR complex protein WDR59 isoform X1 [K20409]
* Wnt10a (114709307): LOW QUALITY PROTEIN: protein Wnt-10a [K01357]
* Wnt6 (114709311): protein Wnt-6 [K00445]
* Nprl3 (114709473): GATOR complex protein NPRL3 isoform X2 [K20406]
* Atp6v1e2 (114709621): V-type proton ATPase subunit E 2 [K02150]
* Mtor (114709670): LOW QUALITY PROTEIN: serine/threonine-protein kinase mTOR [K07203; EC 2.7.11.1]
* Atp6v1h (114709688): V-type proton ATPase subunit H isoform X1 [K02144]
* Lrp6 (114710353): low-density lipoprotein receptor-related protein 6 isoform X1 [K03068]
* 114710523: mitogen-activated protein kinase 1-like [K04371; EC 2.7.11.24]
* Fzd4 (114710708): frizzled-4 [K02354]
* Prr5l (114710748): proline-rich protein 5-like [K20411]
* Nprl2 (114710987): GATOR complex protein NPRL2 [K20405]
* Eif4ebp1 (119089216): eukaryotic translation initiation factor 4E-binding protein 1 [K07205]

Compounds on the reference map, across all species:
AMP; L-Arginine; L-Leucine; Phosphatidylinositol-3,4,5-trisphosphate

Related pathways:
* Glycerolipid metabolism; MAPK signaling pathway; Autophagy - animal; PI3K-Akt signaling pathway; AMPK signaling pathway; Regulation of actin cytoskeleton; Insulin signaling pathway
